Cux1
Organism: Mus musculus (translated from human by orthology)
Evidence: text mining, prediction, high-throughput screens or automatic expansion of pathway diagrams; not curated as such by hand
Identifier: P53564
Protein name: Homeobox protein cut-like 1

Text-mined or predicted regulation:
Phosphorylation at Ser1232 by Gsk3b [KEA; PMID 17570479]; Mapk14 [KEA; PMID 17570479]
Phosphorylation at Ser1265 by Gsk3b [KEA; PMID 17570479]; Mapk14 [KEA; PMID 17570479]